Organism: Mus musculus (translated from human by orthology)
Evidence: text mining, prediction, high-throughput screens or automatic expansion of pathway diagrams; not curated as such by hand

Text-mined or predicted regulation:
- Transcription factors without a cited paper, each regulates transcription of [this gene product]: Cebpa, Ctcf, Egr1, Esr1, Foxa1, Foxp1, Gata2, Gata3, Hnf4a, Mitf [PAZAR, DoRothEA confidence D]; Tfap2c [HOCOMOCO, PAZAR, DoRothEA confidence C]

Target: Susd2
Identifier: Q9DBX3
Protein name: Sushi domain-containing protein 2